Glyoxylate cycle in Amycolatopsis rhizosphaerae

Class: Carbohydrate metabolism. Proteins placed by automatic annotation (unreviewed entries).

Sub-pathway: (S)-malate from isocitrate
Step 2 of 2: malate synthase (EC 2.3.3.9). Genes: aceB (FNH05_10520, A0A558CZP7), FNH05_00525 (A0A558DPF7)
  glyoxylate + acetyl-CoA + H2O = (S)-malate + CoA + H(+) [RHEA:18181]
